Organism: Arabidopsis thaliana
Source: MapMan bin assignment (Mercator4 X4, Ensembl Plants 39)

Genes assigned to this bin (1):
- PnsB3 (NDH-dependent cyclic electron flow 1)

MapMan bin: Photosynthesis > photophosphorylation > chlororespiration > NADH dehydrogenase-like (NDH) complex > subcomplex B > PnsB3/NDF4 component
Identifier: 1.1.8.1.3.3
Parent bin: Photosynthesis > photophosphorylation > chlororespiration > NADH dehydrogenase-like (NDH) complex > subcomplex B
